# Chromatin organisation > post-translational histone modification > PRC1 bifunctional histone ubiquitination and methylation reader complex > associated factors

Organism: Prasinoderma coloniale
Source: MapMan bin assignment (PLAZA 5.0)

Chromatin organisation > post-translational histone modification > PRC1 bifunctional histone ubiquitination and methylation reader complex > associated factors > methylation reader (SHL/EBS) (1):
PRCOL_00001946

Chromatin organisation > post-translational histone modification > PRC1 bifunctional histone ubiquitination and methylation reader complex > associated factors > methylation reader (Alfin) (3):
- PRCOL_00003683
- PRCOL_00007261
- PRCOL_00003210

Identifier: 12.3.6.2
Parent bin: Chromatin organisation > post-translational histone modification > PRC1 bifunctional histone ubiquitination and methylation reader complex
Child terms with annotated genes: Chromatin organisation > post-translational histone modification > PRC1 bifunctional histone ubiquitination and methylation reader complex > associated factors > methylation reader (SHL/EBS) (1); Chromatin organisation > post-translational histone modification > PRC1 bifunctional histone ubiquitination and methylation reader complex > associated factors > methylation reader (Alfin) (3)
